Organism: Brassica oleracea
Source: MapMan bin assignment (PLAZA 5.0)

Genes assigned to this bin (2):
- BolC7t44018H
- BolC9t56057H

MapMan bin: RNA processing > pre-mRNA splicing > spliceosome-associated non-snRNP factor activities > splicing regulatory kinase (PRP4K)
Identifier: 16.2.6.8
Parent bin: RNA processing > pre-mRNA splicing > spliceosome-associated non-snRNP factor activities
